Vesicle trafficking > SNARE target membrane recognition and fusion complexes > Qb-type SNARE components > VTI group protein
Chondrus crispus, MapMan bin assignment (Mercator4 X4, Ensembl Plants 39)

Identifier: 22.8.2.1
Parent bin: Vesicle trafficking > SNARE target membrane recognition and fusion complexes > Qb-type SNARE components

Genes assigned to this bin (1):
- CHC_T00008777001 (Putative Vesicle transport v-SNARE)
